Oxidative phosphorylation - Corynebacterium incognitum
KEGG pathway cik00190
Organism: Corynebacterium incognitum (Prokaryotes > Bacteria > Actinomycetota > Corynebacterium)
The steps and any description are KEGG's general ones. This genome's genes are matched to them by orthology.
Only part of this genome's gene assignments is listed here.
Class: Metabolism > Energy metabolism

Genes:
  atpB (H0194_10205): F-type H+-transporting ATPase subunit a [K02108]
  atpD (H0194_10235): F-type H+/Na+-transporting ATPase subunit beta [K02112; EC 7.1.2.2, 7.2.2.1]
  ctaD (H0194_03550): cytochrome c oxidase subunit I [K02274; EC 7.1.1.9]
  ppk2 (H0194_04140): polyphosphate kinase [K22468; EC 2.7.4.34]
  ppk2 (H0194_07035): polyphosphate kinase [K22468; EC 2.7.4.34]

Modules complete in this genome:
  Cytochrome c oxidase, prokaryotes (M00155)
  F-type ATPase, prokaryotes and chloroplasts (M00157)
